N(7)-methylguanine-tRNA biosynthesis in Nitrospirillum iridis

Class: tRNA modification. Proteins placed by automatic annotation (unreviewed entries).

Member: tRNA (guanine(46)-N(7))-methyltransferase (EC 2.1.1.33). Genes: trmB (FHS74_005506, A0A7X0B383)
  guanosine(46) in tRNA + S-adenosyl-L-methionine = N(7)-methylguanosine(46) in tRNA + S-adenosyl-L-homocysteine [RHEA:42708]
